Coenzyme metabolism > tetrahydrofolate metabolism > p-aminobenzoate biosynthesis > aminodeoxychorismate lyase
Pisum sativum, MapMan bin assignment (PLAZA 5.0)

Identifier: 7.5.1.2
Parent bin: Coenzyme metabolism > tetrahydrofolate metabolism > p-aminobenzoate biosynthesis

Genes assigned to this bin (2):
- Psat5g241800
- Psat6g035520
